L-serine biosynthesis in Helicobacter typhlonius

Class: Amino-acid biosynthesis. Proteins placed by automatic annotation (unreviewed entries).

Sub-pathway: L-serine from 3-phospho-D-glycerate
Step 1 of 3: phosphoglycerate dehydrogenase (EC 1.1.1.95); 2-oxoglutarate reductase (EC 1.1.1.399). Genes: LS75_004780 (A0A099UII1)
  (2R)-3-phosphoglycerate + NAD(+) = 3-phosphooxypyruvate + NADH + H(+) [RHEA:12641]
  (R)-2-hydroxyglutarate + NAD(+) = 2-oxoglutarate + NADH + H(+) [RHEA:49612]
Step 3 of 3: phosphoserine phosphatase (EC 3.1.3.3). Genes: serB (LS75_007190, A0A099UCY7)
  O-phospho-D-serine + H2O = D-serine + phosphate [RHEA:24873]
  O-phospho-L-serine + H2O = L-serine + phosphate [RHEA:21208]
